ADIPOR2
Organism: Macaca mulatta

Ligands in cell-cell communication lists:
ADIPOQ: listed by ConnectomeDB2025; inferred from the human pair; PMID 12802337